NAD(+) biosynthesis in Fonsecaea multimorphosa CBS 102226

Class: Cofactor biosynthesis. Proteins placed by automatic annotation (unreviewed entries).

Sub-pathway: nicotinate D-ribonucleotide from nicotinate
Step 1 of 1: nicotinate phosphoribosyltransferase (EC 6.3.4.21). Genes: Z520_08162 (A0A0D2JRB1)
  5-phospho-alpha-D-ribose 1-diphosphate + nicotinate + ATP + H2O = nicotinate beta-D-ribonucleotide + ADP + phosphate + diphosphate [RHEA:36163]

Sub-pathway: quinolinate from L-kynurenine
Step 1 of 3: kynurenine 3-monooxygenase (EC 1.14.13.9). Genes: BNA4 (Z520_08226, A0A0D2IFY6)
  L-kynurenine + NADPH + O2 + H(+) = 3-hydroxy-L-kynurenine + NADP(+) + H2O [RHEA:20545]
Step 2 of 3: kynureninase (EC 3.7.1.3). Genes: BNA5 (Z520_03201, A0A0D2K3Z8)
  3-hydroxy-L-kynurenine + H2O = 3-hydroxyanthranilate + L-alanine + H(+) [RHEA:25143]
  L-kynurenine + H2O = anthranilate + L-alanine + H(+) [RHEA:16813]
Step 3 of 3: 3-hydroxyanthranilate 3,4-dioxygenase (EC 1.13.11.6). Genes: BNA1 (Z520_09731, A0A0D2GYQ9)
  3-hydroxyanthranilate + O2 = (2Z,4Z)-2-amino-3-carboxymuconate 6-semialdehyde [RHEA:17953]

Sub-pathway: nicotinate D-ribonucleotide from quinolinate
Step 1 of 1: nicotinate-nucleotide diphosphorylase (carboxylating) (EC 2.4.2.19). Genes: Z520_04906 (A0A0D2HBR7), Z520_04134 (A0A0D2KUQ9)
  nicotinate beta-D-ribonucleotide + CO2 + diphosphate = quinolinate + 5-phospho-alpha-D-ribose 1-diphosphate + 2 H(+) [RHEA:12733]

Sub-pathway: deamido-NAD(+) from nicotinate D-ribonucleotide
Step 1 of 1: nicotinate-nucleotide adenylyltransferase (EC 2.7.7.18); nicotinamide-nucleotide adenylyltransferase (EC 2.7.7.1). Genes: Z520_06356 (A0A0D2K370)
  nicotinate beta-D-ribonucleotide + ATP + H(+) = deamido-NAD(+) + diphosphate [RHEA:22860]
  beta-nicotinamide D-ribonucleotide + ATP + H(+) = diphosphate + NAD(+) [RHEA:21360]

Sub-pathway: NAD(+) from deamido-NAD(+) (L-Gln route)
Step 1 of 1: NAD(+) synthase (glutamine-hydrolyzing) (EC 6.3.5.1). Genes: Z520_05870 (A0A0D2K5X3)
  deamido-NAD(+) + L-glutamine + ATP + H2O = L-glutamate + AMP + diphosphate + NAD(+) + H(+) [RHEA:24384]
